Vesicle trafficking > post-Golgi trafficking > vesicle tethering > RAB-GTPase membrane association > RAB-GDI displacement factor (GDF) activities
Actinidia chinensis, MapMan bin assignment (PLAZA 5.0)

Identifier: 22.3.4.4.3
Parent bin: Vesicle trafficking > post-Golgi trafficking > vesicle tethering > RAB-GTPase membrane association
Child terms with annotated genes: Vesicle trafficking > post-Golgi trafficking > vesicle tethering > RAB-GTPase membrane association > RAB-GDI displacement factor (GDF) activities > A-class Rab-GDF protein (4); Vesicle trafficking > post-Golgi trafficking > vesicle tethering > RAB-GTPase membrane association > RAB-GDI displacement factor (GDF) activities > B-G-class Rab-GDF protein (16); Vesicle trafficking > post-Golgi trafficking > vesicle tethering > RAB-GTPase membrane association > RAB-GDI displacement factor (GDF) activities > H-class Rab-GDF protein (1)

Vesicle trafficking > post-Golgi trafficking > vesicle tethering > RAB-GTPase membrane association > RAB-GDI displacement factor (GDF) activities > A-class Rab-GDF protein (4):
Actinidia05330, Actinidia13159, Actinidia13826, Actinidia29175

Vesicle trafficking > post-Golgi trafficking > vesicle tethering > RAB-GTPase membrane association > RAB-GDI displacement factor (GDF) activities > B-G-class Rab-GDF protein (16):
- Actinidia00655
- Actinidia08288
- Actinidia09023
- Actinidia11551
- Actinidia19987
- Actinidia19988
- Actinidia19990
- Actinidia20768
- Actinidia24809
- Actinidia24946
- Actinidia29069
- Actinidia31530
- Actinidia32141
- Actinidia32543
- Actinidia39117
- Actinidia40091

Vesicle trafficking > post-Golgi trafficking > vesicle tethering > RAB-GTPase membrane association > RAB-GDI displacement factor (GDF) activities > H-class Rab-GDF protein (1):
Actinidia12794
